DNA replication in Sphingomonas kyeonggiensis

Class: Genetic information processing. Proteins placed by automatic annotation (unreviewed entries).

Member: ribonucleoside-diphosphate reductase (EC 1.17.4.1). Genes: GGR46_004097 (A0A7W6JVY4), GGR46_004092 (A0A7W6JY12), HNP52_000286 (A0A7W7JYS0), HNP52_000280 (A0A7W7NR51)
  a 2'-deoxyribonucleoside 5'-diphosphate + [thioredoxin]-disulfide + H2O = a ribonucleoside 5'-diphosphate + [thioredoxin]-dithiol [RHEA:23252]
